Energy Metabolism in Desulfotomaculum putei DSM 12395
Subsystem of EMBL GEMs Desulfotomaculum putei DSM 12395, a genome-scale metabolic model of Desulfotomaculum putei DSM 12395. It holds 9 reactions and 14 genes.
The model file names no subsystems; reactions are grouped by the subsystem or pathway that their identifiers have in BiGG, VMH, KEGG or MetaCyc, so a group may be only a fragment of its pathway.

- 3 H+ [cytosol] + Menaquinone 8 [cytosol] + Formate [periplasm] → Menaquinol 8 [cytosol] + CO2 [periplasm] + 2 H+ [periplasm]. Formate Dehydrogenase (menaquinone-8) (periplasm) 2 protons (EC 1.2.2.1), encoded by WP_073239511.1 and WP_073239512.1 and WP_073239513.1 and WP_073239514.1.
- 2 Fe3+ [extracellular space] + Ubiquinol [cytosol] → 2 Fe2+ [extracellular space] + 2 H+ [extracellular space] + Ubiquinone [cytosol]. Quinon:iron(III) oxidoreductase, no gene assigned.
- 2 Flavodoxin reduced + H+ + NADH + 2 NADP+ ⇌ 2 Flavodoxin semi oxidized + NAD+ + 2 NADPH in the cytosol. Flavodoxin : nadp reductase, no gene assigned.
- 3 H+ [cytosol] + NADH [cytosol] + Ubiquinone [cytosol] → NAD+ [cytosol] + 2 H+ [extracellular space] + Ubiquinol [cytosol]. NADH dehydrogenase, encoded by WP_073234235.1 or WP_073239518.1.
- 3 H+ + NADH + Ferredoxin (reduced form 4:2) → 2 H2 + NAD+ + Ferredoxin (oxidized form 4:2) in the cytosol. Ferredoxin NADH linked hydrogenase, encoded by WP_073234250.1 and WP_073234253.1 and WP_073234258.1.
- 2 H2 + NADP+ + Ferredoxin (oxidized form 4:2) ⇌ 3 H+ + NADPH + Ferredoxin (reduced form 4:2) in the cytosol. Ferredoxin NADPH linked hydrogenase, no gene assigned.
- FADH2 + 2 NAD+ + Ferredoxin (reduced form 4:2) ⇌ FAD + 2 NADH + Ferredoxin (oxidized form 4:2) in the cytosol. NAD:FAD oxidoreductase, encoded by WP_073236681.1 and WP_084127645.1.
- NADH + 2 Rubredoxin oxidized → H+ + NAD+ + 2 Rubredoxin reduced in the cytosol. Rubredoxin oxidoreductase, encoded by (WP_073236065.1 and WP_073236531.1) or (WP_073236065.1 and WP_073240078.1).
- 4 H+ + O2 + 4 Rubredoxin reduced → 2 H2O + 4 Rubredoxin oxidized in the cytosol. Rubredoxin oxygen reductase, no gene assigned.